Glutathione metabolism in Chryseobacterium gallinarum
Subsystem of KBase model GCF_001021975.1, a genome-scale metabolic model of Chryseobacterium gallinarum. It holds 3 reactions and 9 genes.
The model file names no subsystems; reactions are grouped by the subsystem or pathway that their identifiers have in BiGG, VMH, KEGG or MetaCyc, so a group may be only a fragment of its pathway.

1. Glutathione:hydrogen-peroxide oxidoreductase (rxn00205_c0), EC 1.11.1.9
   H2O2 + 2 GSH => 2 H2O + Oxidized glutathione  (cytosol)
   Genes: OK18_RS18280

2. glutathione gamma-glutamylaminopeptidase (rxn00350_c0), EC 2.3.2.2, 3.4.19.13
   H2O + GSH <=> L-Glutamate + Cys-Gly  (cytosol)
   Genes: OK18_RS14840

3. L-cysteinylglycine dipeptidase (rxn00650_c0), EC 3.4.11.1, 3.4.11.2, 3.4.11.23
   H2O + Cys-Gly <=> Glycine + L-Cysteine  (cytosol)
   Genes: (OK18_RS04175 and OK18_RS11670 and OK18_RS16780) or OK18_RS18810 or OK18_RS16230 or OK18_RS12425 or OK18_RS18855 or OK18_RS18855

Genes: OK18_RS04175, OK18_RS11670, OK18_RS16780, OK18_RS18810, OK18_RS16230, OK18_RS12425, OK18_RS18855, OK18_RS18280, OK18_RS14840